ZNF846: predicted functional interactions
Reactome functional interaction network. Organism: Homo sapiens.

ZNF846 has a predicted functional interaction (classifier score) with SP5 (0.89), VEZF1 (0.89), YY2 (0.89), ZBTB11 (0.89), ZBTB3 (0.89), ZBTB40 (0.89), ZBTB41 (0.89), ZBTB42 (0.89), ZBTB47 (0.89), ZBTB8B (0.89), ZFP2 (0.89), ZKSCAN1 (0.89), ZKSCAN4 (0.89), ZNF100 (0.89), ZNF101 (0.89), ZNF114 (0.89), ZNF141 (0.89), ZNF142 (0.89), ZNF165 (0.89), ZNF232 (0.89), ZNF254 (0.89), ZNF263 (0.89), ZNF273 (0.89), ZNF275 (0.89), ZNF32 (0.89), ZNF358 (0.89), ZNF394 (0.89), ZNF397 (0.89), ZNF408 (0.89), ZNF430 (0.89), ZNF433 (0.89), ZNF44 (0.89), ZNF441 (0.89), ZNF442 (0.89), ZNF443 (0.89), ZNF449 (0.89), ZNF460 (0.89), ZNF479 (0.89), ZNF486 (0.89), ZNF492 (0.89), ZNF502 (0.89), ZNF506 (0.89), ZNF517 (0.89), ZNF519 (0.89), ZNF562 (0.89), ZNF563 (0.89), ZNF57 (0.89), ZNF575 (0.89), ZNF578 (0.89), ZNF597 (0.89), ZNF620 (0.89), ZNF625 (0.89), ZNF626 (0.89), ZNF627 (0.89), ZNF652 (0.89), ZNF660 (0.89), ZNF664 (0.89), ZNF676 (0.89), ZNF679 (0.89), ZNF680 (0.89), ZNF682 (0.89), ZNF692 (0.89), ZNF697 (0.89), ZNF700 (0.89), ZNF707 (0.89), ZNF709 (0.89), ZNF713 (0.89), ZNF714 (0.89), ZNF716 (0.89), ZNF718 (0.89), ZNF730 (0.89), ZNF732 (0.89), ZNF736 (0.89), ZNF737 (0.89), ZNF781 (0.89), ZNF791 (0.89), ZNF799 (0.89), ZNF823 (0.89), ZNF829 (0.89), ZNF83 (0.89), ZNF844 (0.89), ZNF883 (0.89), ZNF98 (0.89), ZSCAN16 (0.89), ZSCAN22 (0.89), ZSCAN9 (0.89).